Multi-process regulation > RAM (Regulation of Ace2 and Morphogenesis) signalling > scaffold component (MO25)
Actinidia chinensis, MapMan bin assignment (PLAZA 5.0)

Identifier: 27.12.4
Parent bin: Multi-process regulation > RAM (Regulation of Ace2 and Morphogenesis) signalling

Genes assigned to this bin (5):
Actinidia21450, Actinidia10763, Actinidia11889, Actinidia00075, Actinidia00074
